L-tryptophan biosynthesis in Pseudomonas meliae

Class: Amino-acid biosynthesis. Proteins placed by automatic annotation (unreviewed entries).

Sub-pathway: L-tryptophan from chorismate
Step 1 of 5: anthranilate synthase (EC 4.1.3.27). Genes: trpE (ALO64_00006, A0A0P9UME6)
  chorismate + L-glutamine = anthranilate + pyruvate + L-glutamate + H(+) [RHEA:21732]
Step 2 of 5: anthranilate phosphoribosyltransferase (EC 2.4.2.18). Genes: trpD (ALO64_01644, A0A0P9U0B0)
  N-(5-phospho-beta-D-ribosyl)anthranilate + diphosphate = 5-phospho-alpha-D-ribose 1-diphosphate + anthranilate [RHEA:11768]
Step 3 of 5: phosphoribosylanthranilate isomerase (EC 5.3.1.24). Genes: trpF (ALO64_01851, A0A0P9YNS4)
  N-(5-phospho-beta-D-ribosyl)anthranilate = 1-(2-carboxyphenylamino)-1-deoxy-D-ribulose 5-phosphate [RHEA:21540]
Step 4 of 5: indole-3-glycerol-phosphate synthase (EC 4.1.1.48). Genes: trpC (ALO64_01643, A0A0P9U0A3)
  1-(2-carboxyphenylamino)-1-deoxy-D-ribulose 5-phosphate + H(+) = (1S,2R)-1-C-(indol-3-yl)glycerol 3-phosphate + CO2 + H2O [RHEA:23476]
Step 5 of 5: tryptophan synthase (EC 4.2.1.20). Genes: trpA (ALO64_02055, A0A0P9UML8), trpB (ALO64_02056, A0A0P9V8R8)
  (1S,2R)-1-C-(indol-3-yl)glycerol 3-phosphate + L-serine = D-glyceraldehyde 3-phosphate + L-tryptophan + H2O [RHEA:10532]
